Organism: Halopelagius inordinatus. Proteins placed by automatic annotation (unreviewed entries).

Sub-pathway: L-threonine from L-aspartate
Step 1 of 5: aspartate kinase (EC 2.7.2.4). Genes: SAMN04488063_0133 (A0A1I2LCL6)
  L-aspartate + ATP = 4-phospho-L-aspartate + ADP [RHEA:23776]
Step 4 of 5: homoserine kinase (EC 2.7.1.39). Genes: thrB (SAMN04488063_2342, A0A1I2SUT9)
  L-homoserine + ATP = O-phospho-L-homoserine + ADP + H(+) [RHEA:13985]
Step 5 of 5: threonine synthase (EC 4.2.3.1). Genes: SAMN04488063_3571 (A0A1I2WI67)
  O-phospho-L-homoserine + H2O = L-threonine + phosphate [RHEA:10840]

Not placed at a step:
Other members. Genes: SAMN04488063_0462 (A0A1I2LVY9)

Pathway: L-threonine biosynthesis (amino-acid biosynthesis) in Halopelagius inordinatus.
